Protein homeostasis > ubiquitin-proteasome system > membrane-associated protein degradation > lipid droplet-associated protein degradation (LDAD)
Cardamine hirsuta, MapMan bin assignment (PLAZA 5.0)

Identifier: 19.2.4.4
Parent bin: Protein homeostasis > ubiquitin-proteasome system > membrane-associated protein degradation
Child terms with annotated genes: Protein homeostasis > ubiquitin-proteasome system > membrane-associated protein degradation > lipid droplet-associated protein degradation (LDAD) > substrate-to-CDC48 bridging factor (PUX10) (1)

Protein homeostasis > ubiquitin-proteasome system > membrane-associated protein degradation > lipid droplet-associated protein degradation (LDAD) > substrate-to-CDC48 bridging factor (PUX10) (1):
- CARHR255810
